Organism: Elaeis guineensis
Source: MapMan bin assignment (PLAZA 5.0)

Genes assigned to this bin (2):
- p5.00_sc00009_p0220
- p5.00_sc00529_p0002

MapMan bin: Cell cycle organisation > germline development > male germ cell division > regulatory factor (DAZ)
Identifier: 13.7.1.2
Parent bin: Cell cycle organisation > germline development > male germ cell division
